Organism: Triticum aestivum
Source: MapMan bin assignment (PLAZA 5.0)

Genes assigned to this bin (3):
- LOC123078538 (pentatricopeptide repeat-containing protein At5g55740, chloroplastic)
- LOC123070087 (pentatricopeptide repeat-containing protein At5g55740, chloroplastic)
- LOC123061445 (pentatricopeptide repeat-containing protein At5g55740, chloroplastic)

MapMan bin: RNA processing > organelle machinery > RNA modification > C-to-U RNA editing > PPR-type RNA editing factor activities > RNA editing factor (CRR21)
Identifier: 16.11.3.3.4.44
Parent bin: RNA processing > organelle machinery > RNA modification > C-to-U RNA editing > PPR-type RNA editing factor activities
